A KEGG organism pathway
Organism: Spirosoma oryzicola (Prokaryotes > Bacteria > Bacteroidota > Spirosoma)
Genes are placed on KEGG's reference pathway by orthology. The organism may not use every step.

[Reaction sequence 1]
1) Pyruvate + Thiamin diphosphate => 2-(alpha-Hydroxyethyl)thiamine diphosphate. Pyruvate + Thiamin diphosphate <=> 2-(alpha-Hydroxyethyl)thiamine diphosphate + CO2 (R00014, EC 1.2.4.1). Catalysed by pyruvate dehydrogenase E1 component subunit alpha: pdhA (LQ777_00010); pyruvate dehydrogenase E1 component subunit beta: LQ777_23720.
2) 2-(alpha-Hydroxyethyl)thiamine diphosphate + Enzyme N6-(lipoyl)lysine <=> [Dihydrolipoyllysine-residue acetyltransferase] S-acetyldihydrolipoyllysine + Thiamin diphosphate (R03270, EC 1.2.4.1). Catalysed by pyruvate dehydrogenase E1 component subunit alpha: pdhA; pyruvate dehydrogenase E1 component subunit beta: LQ777_23720.
3) [Dihydrolipoyllysine-residue acetyltransferase] S-acetyldihydrolipoyllysine <=> Acetyl-CoA + Enzyme N6-(dihydrolipoyl)lysine. Acetyl-CoA + Enzyme N6-(dihydrolipoyl)lysine <=> CoA + [Dihydrolipoyllysine-residue acetyltransferase] S-acetyldihydrolipoyllysine (R02569, EC 2.3.1.12). Catalysed by pyruvate dehydrogenase E2 component (dihydrolipoyllysine-residue acetyltransferase): LQ777_16590.
Alternative to steps 1-3: Pyruvate => Acetyl-CoA. Pyruvate + CoA + NAD+ <=> Acetyl-CoA + CO2 + NADH + H+ (R00209, EC 1.2.1.104). Catalysed by pyruvate dehydrogenase E1 component subunit alpha: pdhA; pyruvate dehydrogenase E1 component subunit beta: LQ777_23720; dihydrolipoyl dehydrogenase: lpdA (LQ777_17265), lpdA (LQ777_22870); pyruvate dehydrogenase E2 component (dihydrolipoyllysine-residue acetyltransferase): LQ777_16590.
4) Enzyme N6-(dihydrolipoyl)lysine <=> Enzyme N6-(lipoyl)lysine. Enzyme N6-(dihydrolipoyl)lysine + NAD+ <=> Enzyme N6-(lipoyl)lysine + NADH + H+ (R07618, EC 1.8.1.4). Catalysed by dihydrolipoyl dehydrogenase: lpdA.

[Reaction sequence 2]
1) Acetyl-CoA <=> Acetyl phosphate. Acetyl-CoA + Orthophosphate <=> CoA + Acetyl phosphate (R00230, EC 2.3.1.8). Catalysed by phosphate acetyltransferase: pta (LQ777_11965).
2) Acetyl phosphate <=> Acetate. ATP + Acetate <=> ADP + Acetyl phosphate (R00315, EC 2.7.2.1). Catalysed by acetate kinase: LQ777_11960.

[Further reactions]
(S)-Malate <=> Pyruvate + CO2. (S)-Malate + NADP+ <=> Pyruvate + CO2 + NADPH + H+ (R00216, EC 1.1.1.40). Catalysed by malate dehydrogenase (oxaloacetate-decarboxylating)(NADP+): LQ777_07705.
Oxaloacetate <=> (S)-Malate. (S)-Malate + NAD+ <=> Oxaloacetate + NADH + H+ (R00342, EC 1.1.1.37). Catalysed by malate dehydrogenase: mdh (LQ777_03505).
Phosphoenolpyruvate => Pyruvate. ATP + Pyruvate <=> ADP + Phosphoenolpyruvate (R00200, EC 2.7.1.40). Catalysed by pyruvate kinase: pyk (LQ777_06635).
Acetate <=> Acetyl adenylate. ATP + Acetate <=> Diphosphate + Acetyl adenylate (R00316, EC 6.2.1.1). Catalysed by acetyl-CoA synthetase: acs (LQ777_16405).
Acetyl adenylate <=> Acetyl-CoA. Acetyl adenylate + CoA <=> AMP + Acetyl-CoA (R00236, EC 6.2.1.1). Catalysed by acetyl-CoA synthetase: acs.
Acetyl-CoA => Acetoacetyl-CoA. 2 Acetyl-CoA <=> CoA + Acetoacetyl-CoA (R00238, EC 2.3.1.9). Catalysed by acetyl-CoA C-acetyltransferase: LQ777_05355, LQ777_21425.
Pyruvate => Oxaloacetate. ATP + Pyruvate + HCO3- <=> ADP + Orthophosphate + Oxaloacetate (R00344, EC 6.4.1.1). Catalysed by pyruvate carboxylase: LQ777_19185.
Acetyl-CoA => Malonyl-CoA. ATP + Acetyl-CoA + HCO3- <=> ADP + Orthophosphate + Malonyl-CoA (R00742, EC 6.4.1.2). Catalysed by acetyl-CoA carboxylase, biotin carboxylase subunit: accC (LQ777_01505); acetyl-CoA carboxylase carboxyl transferase subunit alpha: LQ777_18475; acetyl-CoA carboxylase carboxyl transferase subunit beta: accD (LQ777_21785); acetyl-CoA carboxylase biotin carboxyl carrier protein: accB (LQ777_01510).
Acetyl-CoA => alpha-Isopropylmalate. alpha-Isopropylmalate + CoA <=> Acetyl-CoA + 3-Methyl-2-oxobutanoic acid + H2O (R01213, EC 2.3.3.13). Catalysed by 2-isopropylmalate synthase: LQ777_00665.
Oxaloacetate <=> Phosphoenolpyruvate. ATP + Oxaloacetate <=> ADP + Phosphoenolpyruvate + CO2 (R00341, EC 4.1.1.49). Catalysed by phosphoenolpyruvate carboxykinase (ATP): pckA (LQ777_27795).
Phosphoenolpyruvate => Pyruvate. Nucleoside triphosphate + Pyruvate <=> NDP + Phosphoenolpyruvate (R02320, EC 2.7.1.40). Catalysed by pyruvate kinase: pyk.
(S)-Malate <=> Fumarate. (S)-Malate <=> Fumarate + H2O (R01082, EC 4.2.1.2). Catalysed by fumarate hydratase, class II: fumC (LQ777_08100).
(S)-Malate <=> Oxaloacetate. (S)-Malate + FAD <=> Oxaloacetate + FADH2 (R01257, EC 1.1.5.4). Catalysed by malate dehydrogenase (quinone): LQ777_08150.
Ethanol <=> Acetaldehyde. Ethanol + NADP+ <=> Acetaldehyde + NADPH + H+ (R00746, EC 1.1.1.2). Catalysed by alcohol dehydrogenase (NADP+): LQ777_21195, LQ777_26865.
Acetaldehyde <=> Acetate. Acetaldehyde + NAD+ + H2O <=> Acetate + NADH + H+ (R00710, EC 1.2.1.3). Catalysed by aldehyde dehydrogenase (NAD+): LQ777_13760.
Acetaldehyde <=> Acetate. Acetaldehyde + NADP+ + H2O <=> Acetate + NADPH + H+ (R00711, EC 1.2.1.-). Catalysed by aldehyde dehydrogenase: LQ777_14995.
(R)-S-Lactoylglutathione => (R)-Lactate. (R)-S-Lactoylglutathione + H2O <=> Glutathione + (R)-Lactate (R01736, EC 3.1.2.6). Catalysed by hydroxyacylglutathione hydrolase: LQ777_19415, LQ777_23710.
(R)-S-Lactoylglutathione <=> Methylglyoxal. (R)-S-Lactoylglutathione <=> Glutathione + Methylglyoxal (R02530, EC 4.4.1.5). Catalysed by lactoylglutathione lyase: LQ777_12230, LQ777_15140.

[Compounds on the reference map, across all species]
Pyruvate; Acetyl-CoA; Acetate; Oxaloacetate; Succinate; Formate; Thiamin diphosphate; Phosphoenolpyruvate; Malonyl-CoA; Acetaldehyde; Fumarate; (S)-Malate; (S)-Lactate; Acetyl phosphate; (R)-Lactate; Acetoacetyl-CoA; (S)-Lactaldehyde; Ethanol; Methylglyoxal; (R)-Lactaldehyde; (R)-2-Hydroxybutane-1,2,4-tricarboxylate; (R)-2-Ethylmalate; alpha-Isopropylmalate; Acetylenedicarboxylate; (R)-S-Lactoylglutathione; 2-Hydroxyethylenedicarboxylate; 2-(alpha-Hydroxyethyl)thiamine diphosphate; Acetyl adenylate; 2-Propylmalate; Enzyme N6-(lipoyl)lysine; Enzyme N6-(dihydrolipoyl)lysine; [Dihydrolipoyllysine-residue acetyltransferase] S-acetyldihydrolipoyllysine

Name of this pathway: Pyruvate metabolism - Spirosoma oryzicola
KEGG pathway soq00620
Class: Metabolism > Carbohydrate metabolism

[Modules complete in this genome]
Phosphate acetyltransferase-acetate kinase pathway, acetyl-CoA => acetate (M00579)
Pyruvate oxidation, pyruvate => acetyl-CoA (M00307)

[Related pathways]
Glycolysis / Gluconeogenesis; Citrate cycle (TCA cycle); Fatty acid biosynthesis; Alanine, aspartate and glutamate metabolism; Glycine, serine and threonine metabolism; Valine, leucine and isoleucine biosynthesis; Lysine biosynthesis; Glyoxylate and dicarboxylate metabolism; Propanoate metabolism; Butanoate metabolism; Nicotinate and nicotinamide metabolism
